glycine betaine biosynthesis III (plants)

Organism: Zea mays
Source: CornCyc table of 20230103 (computationally predicted pathway/genome database)

Identifier: PWY1F-353
Synonyms: glycine betaine biosynthesis
Pathway class: Betaine Biosynthesis
Linked pathways: choline -> choline biosynthesis I
Evidence in the reference record: computational

Summary (from the reference record of this pathway):
General background Glycine betaine (N,N,N-trimethylglycine) is a very efficient osmolyte found in a wide range of bacteria and plants, where it is accumulated at high cytoplasmic concentrations in response to osmotic stress, to act as an osmoprotectant. In addition to its osmoprotectant activity, glycine betaine is also a potent protectant against mutagenic compounds [PMID 12730887, 15802867] and radiation-induced damage [PMID 12841603]. Glycine betaine can either be taken up directly from the environment, or synthesized. A common biosynthesis pathway for glycine betaine is from choline, utilizing a two-step pathway with betaine aldehyde as intermediate. This pathway is conserved in bacteria and plants, but shows divergence in the enzymes involved. Gram-negative bacteria, Gram-positive bacteria and higher plants all use a betaine aldehyde dehydrogenase (EC 1.2.1.8) to catalyze the conversion of betaine aldehyde to glycine betaine. The choline-to-betaine aldehyde reaction, however, is divergent: Gram-negative bacteria such as E. coli, Pseudomonas aeruginosa, and Synorhizobium meliloti utilize a choline dehydrogenase (EC 1.1.99.1) (see glycine betaine biosynthesis I (Gram-negative bacteria)), Gram-positive bacteria, such as Bacillus subtilis, use an alcohol dehydrogenase (EC 1.1.1.1) (see glycine betaine biosynthesis II (Gram-positive bacteria)), while high plants use a choline monooxygenase (EC 1.14.15.7) (this pathway). Certain Gram-positive bacteria, such as Arthrobacter pascens and Arthrobacter globiformis, as well as the fungus Cylindrocarpon didymun, use yet another enzyme to catalyze this conversion: they use a soluble choline oxidase that catalyzes both steps (see choline degradation II). There exists at least one more variation for the synthesis of glycine betaine, which is found in several halotolerant bacteria. The pathway was found in Halorhodospira halochloris (previously known as Ectothiorhodospira halochloris) and several other organisms, which synthesize glycine betaine from glycine through a series of methylation reactions [PMID 10896953] (see glycine betaine biosynthesis IV (from glycine)). However, since methylation reactions are among the most energy-consuming processes in nature (the regeneration of one active methyl group of S-adenosylmethionine costs the cell 12 ATP equivalents), it is not surprising that this pathway is less common. About this pathway Glycine betain biosynthesis in plants differs from that in bacteria and animal. Plants convert choline to betaine aldehyde by the activity of choline monooxygenase, a Rieske type iron-sulfur-containing enzyme, whereas bacteria and animals catalyze this reaction utilizing either choline dehydrogenase or choline oxidase. The two enzymes of this pathway have been characterized in plants including spinach and sugar beet. Arabidopsis is generally considered a non-glycine betaine accumulating plant [PMID 12192001], yet data suggests the endogenous glycine betaine level can be induced by cold acclimation and water stress [PMID 11378169].

Steps:
1. choline + dioxygen + 2 reduced ferredoxin [iron-sulfur] cluster + 2 H+ => betaine aldehyde hydrate + H2O + 2 oxidized ferredoxin [iron-sulfur] cluster (EC 1.14.15.7; RXN1F-357)
   enzyme: choline monooxygenase, encoded by Zm00001eb273050, Zm00001eb290610
2. betaine aldehyde hydrate <=> betaine aldehyde + H2O (RXN-6268; spontaneous)
3. betaine aldehyde + NAD+ + H2O => 2 H+ + glycine betaine + NADH (EC 1.2.1.8; BADH-RXN)
   enzyme: betaine aldehyde dehydrogenase, encoded by Zm00001eb041930, Zm00001eb109250, Zm00001eb129940, Zm00001eb158450, Zm00001eb179190, Zm00001eb207190, Zm00001eb208270, Zm00001eb424410

Genes (10): Zm00001eb273050, Zm00001eb290610, Zm00001eb041930, Zm00001eb109250, Zm00001eb129940, Zm00001eb158450, AMADH1A, Zm00001eb207190, Zm00001eb208270, Zm00001eb424410
